Carbon fixation pathways in prokaryotes - Blautia parvula
KEGG pathway blar00720
Organism: Blautia parvula (Prokaryotes > Bacteria > Clostridia > Blautia)
Projected from a reference pathway through KEGG orthologs, so not all of it need apply to this organism.
Class: Metabolism > Energy metabolism

Phosphate acetyltransferase-acetate kinase pathway, acetyl-CoA => acetate (module M00579, complete in this genome)
(1) Acetyl-CoA <=> Acetyl phosphate. Acetyl-CoA + Orthophosphate <=> CoA + Acetyl phosphate (R00230, EC 2.3.1.8). Catalysed by putative phosphotransacetylase: LC508_21535.
(2) Acetyl phosphate <=> Acetate. ATP + Acetate <=> ADP + Acetyl phosphate (R00315, EC 2.7.2.1). Catalysed by acetate kinase: LC508_02270.

Reductive acetyl-CoA pathway (Wood-Ljungdahl pathway) (module M00377, partly present)
(1) CO2 => CO. CO + H2O + 2 Oxidized ferredoxin <=> CO2 + 2 Reduced ferredoxin + 2 H+ (R07157, EC 1.2.7.4). Catalysed by anaerobic carbon-monoxide dehydrogenase iron sulfur subunit: LC508_03350, LC508_11565; anaerobic carbon-monoxide dehydrogenase catalytic subunit: cooS (LC508_02755), cooS (LC508_03345), cooS (LC508_10485).
(2) From the substrate of step 1: CO2 => Formate. Reaction R00134 or R12754. No gene is listed for this step.
(3) Formate + Tetrahydrofolate => 10-Formyltetrahydrofolate. Reaction R00943. No gene is listed for this step.
(4) 10-Formyltetrahydrofolate => 5,10-Methenyltetrahydrofolate. 5,10-Methenyltetrahydrofolate + H2O <=> 10-Formyltetrahydrofolate + H+ (R01655, EC 3.5.4.9). Catalysed by methylenetetrahydrofolate dehydrogenase (NADP+) / methenyltetrahydrofolate cyclohydrolase: LC508_02805; methenyltetrahydrofolate cyclohydrolase: LC508_02800, LC508_07940.
(5) 5,10-Methenyltetrahydrofolate => 5,10-Methylenetetrahydrofolate. 5,10-Methylenetetrahydrofolate + NADP+ <=> 5,10-Methenyltetrahydrofolate + NADPH (R01220, EC 1.5.1.5). Catalysed by methylenetetrahydrofolate dehydrogenase (NADP+) / methenyltetrahydrofolate cyclohydrolase: LC508_02805.
(6) 5,10-Methylenetetrahydrofolate => 5-Methyltetrahydrofolate. 5-Methyltetrahydrofolate + NAD+ <=> 5,10-Methylenetetrahydrofolate + NADH + H+ (R07168, EC 1.5.1.54). Catalysed by methylenetetrahydrofolate reductase (NADH): LC508_02745.
(7) CO + 5-Methyltetrahydrofolate => Tetrahydrofolate + Acetyl-CoA. 5-Methyltetrahydrofolate + Co(I) corrinoid protein + H+ <=> Methyl-Co(III) corrinoid protein + Tetrahydrofolate (R02289, EC 2.1.1.258). Catalysed by 5-methyltetrahydrofolate corrinoid/iron sulfur protein methyltransferase: LC508_02780, LC508_16895, LC508_19345, LC508_27400. Then: Acetyl-CoA + Co(I) corrinoid protein + H+ <=> CO + Methyl-Co(III) corrinoid protein + CoA (R08433, EC 2.3.1.169). Catalysed by acetyl-CoA synthase: cdhC (LC508_02765), cdhC (LC508_10480). Alternatively: Tetrahydrofolate + Acetyl-CoA <=> 5-Methyltetrahydrofolate + CoA + CO (R10243, EC 2.1.1.258, 2.3.1.169). Catalysed by acetyl-CoA decarbonylase/synthase, CODH/ACS complex subunit delta: LC508_02770; acetyl-CoA decarbonylase/synthase, CODH/ACS complex subunit gamma: LC508_02775; acetyl-CoA synthase: cdhC; 5-methyltetrahydrofolate corrinoid/iron sulfur protein methyltransferase: LC508_02780, LC508_16895, LC508_19345, LC508_27400.

Further reactions
Acetyl-CoA => Malonyl-CoA. ATP + Acetyl-CoA + HCO3- <=> ADP + Orthophosphate + Malonyl-CoA (R00742, EC 6.4.1.2). Catalysed by acetyl-CoA carboxylase, biotin carboxylase subunit: LC508_00640; acetyl-CoA carboxylase biotin carboxyl carrier protein: accB (LC508_00630).
Fumarate <=> (S)-Malate. (S)-Malate <=> Fumarate + H2O (R01082, EC 4.2.1.2). Catalysed by fumarate hydratase subunit alpha: LC508_07895, LC508_15255; fumarate hydratase subunit beta: LC508_07890, LC508_15250.
Acetyl-CoA => Pyruvate. 2 Reduced ferredoxin + Acetyl-CoA + CO2 + 2 H+ <=> 2 Oxidized ferredoxin + Pyruvate + CoA (R01196, EC 1.2.7.1, 1.2.7.11). Catalysed by pyruvate ferredoxin oxidoreductase alpha subunit: LC508_13830; pyruvate ferredoxin oxidoreductase gamma subunit: LC508_13835; 2-oxoglutarate/2-oxoacid ferredoxin oxidoreductase subunit alpha: vorB (LC508_10585), vorB (LC508_25345); 2-oxoglutarate/2-oxoacid ferredoxin oxidoreductase subunit beta: LC508_06500, LC508_10580, LC508_25350; pyruvate-ferredoxin/flavodoxin oxidoreductase: nifJ (LC508_27695).
Acetyl-CoA => Pyruvate. Pyruvate + CoA + Oxidized flavodoxin <=> Acetyl-CoA + CO2 + Reduced flavodoxin (R10866, EC 1.2.8.1). Catalysed by pyruvate-ferredoxin/flavodoxin oxidoreductase: nifJ.
Pyruvate => Phosphoenolpyruvate. ATP + Pyruvate + Orthophosphate <=> AMP + Phosphoenolpyruvate + Diphosphate (R00206, EC 2.7.9.1). Catalysed by pyruvate, orthophosphate dikinase: ppdK (LC508_27830).
Pyruvate => Oxaloacetate. ATP + Pyruvate + HCO3- <=> ADP + Orthophosphate + Oxaloacetate (R00344, EC 6.4.1.1). Catalysed by pyruvate carboxylase: LC508_27625.
Succinyl-CoA => 2-Oxoglutarate. 2 Reduced ferredoxin + Succinyl-CoA + CO2 + 2 H+ <=> 2 Oxidized ferredoxin + 2-Oxoglutarate + CoA (R01197, EC 1.2.7.11, 1.2.7.3). Catalysed by 2-oxoglutarate/2-oxoacid ferredoxin oxidoreductase subunit alpha: vorB; 2-oxoglutarate/2-oxoacid ferredoxin oxidoreductase subunit beta: LC508_06500, LC508_10580, LC508_25350; 2-oxoglutarate ferredoxin oxidoreductase subunit delta: LC508_25340; 2-oxoglutarate ferredoxin oxidoreductase subunit gamma: LC508_06495, LC508_10575, LC508_25355.
2-Oxoglutarate => Isocitrate. Isocitrate + NADP+ <=> 2-Oxoglutarate + CO2 + NADPH + H+ (R00267, EC 1.1.1.42). Catalysed by isocitrate dehydrogenase: LC508_05530.

Modules complete in this genome
Phosphate acetyltransferase-acetate kinase pathway, acetyl-CoA => acetate (M00579)
